# Pyruvate metabolism - Citrobacter amalonaticus Y19
KEGG pathway cama00620
Organism: Citrobacter amalonaticus Y19 (Prokaryotes > Bacteria > Enterobacteria > Citrobacter)
Projected from a reference pathway through KEGG orthologs, so not all of it need apply to this organism.
Class: Metabolism > Carbohydrate metabolism

[Pyruvate oxidation, pyruvate => acetyl-CoA (module M00307, complete in this genome)]
Step 1: Pyruvate + Thiamin diphosphate => 2-(alpha-Hydroxyethyl)thiamine diphosphate. Pyruvate + Thiamin diphosphate <=> 2-(alpha-Hydroxyethyl)thiamine diphosphate + CO2 (R00014, EC 1.2.4.1). Catalysed by pyruvate dehydrogenase E1 component: aceE (F384_00575).
Step 2: 2-(alpha-Hydroxyethyl)thiamine diphosphate + Enzyme N6-(lipoyl)lysine <=> [Dihydrolipoyllysine-residue acetyltransferase] S-acetyldihydrolipoyllysine + Thiamin diphosphate (R03270, EC 1.2.4.1). Catalysed by pyruvate dehydrogenase E1 component: aceE.
Step 3: [Dihydrolipoyllysine-residue acetyltransferase] S-acetyldihydrolipoyllysine <=> Acetyl-CoA + Enzyme N6-(dihydrolipoyl)lysine. Acetyl-CoA + Enzyme N6-(dihydrolipoyl)lysine <=> CoA + [Dihydrolipoyllysine-residue acetyltransferase] S-acetyldihydrolipoyllysine (R02569, EC 2.3.1.12). Catalysed by pyruvate dehydrogenase E2 component (dihydrolipoyllysine-residue acetyltransferase): aceF (F384_00580).
  Alternative to steps 1-3: Pyruvate => Acetyl-CoA. Pyruvate + CoA + NAD+ <=> Acetyl-CoA + CO2 + NADH + H+ (R00209, EC 1.2.1.104). Catalysed by pyruvate dehydrogenase E1 component: aceE; dihydrolipoyl dehydrogenase: F384_00585; pyruvate dehydrogenase E2 component (dihydrolipoyllysine-residue acetyltransferase): aceF. Alternatively: 2 Reduced ferredoxin + Acetyl-CoA + CO2 + 2 H+ <=> 2 Oxidized ferredoxin + Pyruvate + CoA (R01196, EC 1.2.7.1). Catalysed by pyruvate-ferredoxin/flavodoxin oxidoreductase: F384_07670. Alternatively: Pyruvate + CoA + Oxidized flavodoxin <=> Acetyl-CoA + CO2 + Reduced flavodoxin (R10866, EC 1.2.8.1). Catalysed by pyruvate-ferredoxin/flavodoxin oxidoreductase: F384_07670.
Step 4: Enzyme N6-(dihydrolipoyl)lysine <=> Enzyme N6-(lipoyl)lysine. Enzyme N6-(dihydrolipoyl)lysine + NAD+ <=> Enzyme N6-(lipoyl)lysine + NADH + H+ (R07618, EC 1.8.1.4). Catalysed by dihydrolipoyl dehydrogenase: F384_00585.

[Phosphate acetyltransferase-acetate kinase pathway, acetyl-CoA => acetate (module M00579, complete in this genome)]
Step 1: Acetyl-CoA <=> Acetyl phosphate. Acetyl-CoA + Orthophosphate <=> CoA + Acetyl phosphate (R00230, EC 2.3.1.8). Catalysed by phosphotransacetylase: F384_13575; phosphate acetyltransferase: F384_12260.
Step 2: Acetyl phosphate <=> Acetate. ATP + Acetate <=> ADP + Acetyl phosphate (R00315, EC 2.7.2.1). Catalysed by acetate kinase: F384_12255.

[CAM (Crassulacean acid metabolism), dark (module M00168, complete in this genome)]
Step 1: Phosphoenolpyruvate + CO2 => Oxaloacetate. Orthophosphate + Oxaloacetate <=> H2O + Phosphoenolpyruvate + CO2 (R00345, EC 4.1.1.31). Catalysed by phosphoenolpyruvate carboxylase: F384_21740.
Step 2: Oxaloacetate <=> (S)-Malate. (S)-Malate + NAD+ <=> Oxaloacetate + NADH + H+ (R00342, EC 1.1.1.37). Catalysed by malate dehydrogenase: F384_17770.

[Further reactions]
  (S)-Malate <=> Pyruvate + CO2. (S)-Malate + NADP+ <=> Pyruvate + CO2 + NADPH + H+ (R00216, EC 1.1.1.40). Catalysed by malate dehydrogenase (oxaloacetate-decarboxylating)(NADP+): F384_13605.
  Pyruvate <=> Phosphoenolpyruvate. ATP + Pyruvate + H2O <=> AMP + Phosphoenolpyruvate + Orthophosphate (R00199, EC 2.7.9.2). Catalysed by pyruvate, water dikinase: F384_06130.
  Phosphoenolpyruvate => Pyruvate. ATP + Pyruvate <=> ADP + Phosphoenolpyruvate (R00200, EC 2.7.1.40). Catalysed by pyruvate kinase: F384_06260, F384_08955.
  Acetyl phosphate => Acetate. Acetyl phosphate + H2O <=> Acetate + Orthophosphate (R00317, EC 3.6.1.7). Catalysed by acylphosphatase: F384_04630.
  Acetyl-CoA + Formate <=> Pyruvate. Acetyl-CoA + Formate <=> CoA + Pyruvate (R00212, EC 2.3.1.54). Catalysed by formate C-acetyltransferase: F384_04335, F384_17130.
  Acetate <=> Acetyl adenylate. ATP + Acetate <=> Diphosphate + Acetyl adenylate (R00316, EC 6.2.1.1). Catalysed by acetyl-CoA synthetase: F384_22715.
  Acetyl adenylate <=> Acetyl-CoA. Acetyl adenylate + CoA <=> AMP + Acetyl-CoA (R00236, EC 6.2.1.1). Catalysed by acetyl-CoA synthetase: F384_22715.
  Acetyl-CoA => Acetoacetyl-CoA. 2 Acetyl-CoA <=> CoA + Acetoacetyl-CoA (R00238, EC 2.3.1.9). Catalysed by acetyl-CoA C-acetyltransferase: F384_15415, F384_18585, F384_11935.
  Acetyl-CoA => (S)-Malate. (S)-Malate + CoA <=> Acetyl-CoA + H2O + Glyoxylate (R00472, EC 2.3.3.9). Catalysed by malate synthase: F384_22075.
  (S)-Malate <=> Pyruvate. (S)-Malate + NAD+ <=> Pyruvate + CO2 + NADH + H+ (R00214, EC 1.1.1.38). Catalysed by malate dehydrogenase (oxaloacetate-decarboxylating): F384_07160.
  Pyruvate => Acetate. Pyruvate + Ubiquinone + H2O <=> Acetate + Ubiquinol + CO2 (R03145, EC 1.2.5.1). Catalysed by pyruvate dehydrogenase (quinone): F384_04150.
  Acetyl-CoA => Malonyl-CoA. ATP + Acetyl-CoA + HCO3- <=> ADP + Orthophosphate + Malonyl-CoA (R00742, EC 6.4.1.2). Catalysed by acetyl-CoA carboxylase, biotin carboxylase subunit: F384_17890; acetyl-CoA carboxylase carboxyl transferase subunit alpha: F384_00960; acetyl-CoA carboxylase carboxyl transferase subunit beta: F384_12385; acetyl-CoA carboxylase biotin carboxyl carrier protein: F384_17885.
  Acetyl-CoA <=> Acetate. Acetyl-CoA + Propanoate <=> Acetate + Propanoyl-CoA (R00928, EC 2.8.3.1). Catalysed by propionate CoA-transferase: F384_09990, F384_15725.
  Acetyl-CoA => alpha-Isopropylmalate. alpha-Isopropylmalate + CoA <=> Acetyl-CoA + 3-Methyl-2-oxobutanoic acid + H2O (R01213, EC 2.3.3.13). Catalysed by 2-isopropylmalate synthase: F384_00385.
  Pyruvate <=> (R)-Lactate. (R)-Lactate + Quinone <=> Pyruvate + Hydroquinone (R11591, EC 1.1.5.12). Catalysed by D-lactate dehydrogenase (quinone): F384_11385.
  (R)-Lactate <=> Pyruvate. (R)-Lactate + NAD+ <=> Pyruvate + NADH + H+ (R00704, EC 1.1.1.28). Catalysed by D-lactate dehydrogenase (quinone): F384_11385; D-lactate dehydrogenase: F384_07655.
  Oxaloacetate <=> Phosphoenolpyruvate. ATP + Oxaloacetate <=> ADP + Phosphoenolpyruvate + CO2 (R00341, EC 4.1.1.49). Catalysed by phosphoenolpyruvate carboxykinase (ATP): F384_18475.
  Phosphoenolpyruvate => Pyruvate. Nucleoside triphosphate + Pyruvate <=> NDP + Phosphoenolpyruvate (R02320, EC 2.7.1.40). Catalysed by pyruvate kinase: F384_06260, F384_08955.
  Oxaloacetate => Pyruvate. Oxaloacetate + 2 Sodium cation <=> Pyruvate + CO2 + 2 Sodium cation (R12212, EC 7.2.4.2). Catalysed by carboxybiotin decarboxylase: F384_01170.
  (S)-Malate <=> Fumarate. (S)-Malate <=> Fumarate + H2O (R01082, EC 4.2.1.2). Catalysed by fumarate hydratase D: F384_27235, F384_06305; fumarate hydratase, class I: F384_22960, F384_06630, F384_03265; fumarate hydratase, class II: fumC (F384_06635); fumarate hydratase E: F384_25960.
  Fumarate => Succinate. Quinone + Succinate <=> Hydroquinone + Fumarate (R02164, EC 1.3.5.1). Catalysed by succinate dehydrogenase flavoprotein subunit: F384_23920; succinate dehydrogenase iron-sulfur subunit: F384_23915; succinate dehydrogenase subunit C: F384_23910; succinate dehydrogenase subunit D: F384_23905.
  (S)-Malate <=> Oxaloacetate. (S)-Malate + FAD <=> Oxaloacetate + FADH2 (R01257, EC 1.1.5.4). Catalysed by malate dehydrogenase (quinone): F384_11855.
  (S)-Lactate => Pyruvate. (S)-Lactate + 2 Ferricytochrome c <=> Pyruvate + 2 Ferrocytochrome c + 2 H+ (R00196, EC 1.1.2.3). Catalysed by L-lactate dehydrogenase (cytochrome): lldD (F384_19485).
  Ethanol <=> Acetaldehyde. Ethanol + NADP+ <=> Acetaldehyde + NADPH + H+ (R00746, EC 1.1.1.2). Catalysed by alcohol/geraniol dehydrogenase (NADP+): F384_16970; alcohol dehydrogenase (NADP+): F384_01350.
  Acetaldehyde <=> Acetyl-CoA. Acetaldehyde + CoA + NAD+ <=> Acetyl-CoA + NADH + H+ (R00228, EC 1.2.1.10). Catalysed by aldehyde dehydrogenase: F384_13560; acetaldehyde dehydrogenase / alcohol dehydrogenase: F384_08180.
  Acetaldehyde <=> Acetate. Acetaldehyde + NADP+ + H2O <=> Acetate + NADPH + H+ (R00711, EC 1.2.1.-). Catalysed by aldehyde dehydrogenase: F384_19415.
  Ethanol <=> Acetaldehyde. Ethanol + NAD+ <=> Acetaldehyde + NADH + H+ (R00754, EC 1.1.1.1). Catalysed by alcohol dehydrogenase: F384_21185; S-(hydroxymethyl)glutathione dehydrogenase / alcohol dehydrogenase: F384_07555; alcohol dehydrogenase: F384_13550; acetaldehyde dehydrogenase / alcohol dehydrogenase: F384_08180; alcohol dehydrogenase, propanol-preferring: adhP (F384_04835), adhP (F384_09945); alcohol dehydrogenase: F384_19420.
  (R)-S-Lactoylglutathione => (R)-Lactate. (R)-S-Lactoylglutathione + H2O <=> Glutathione + (R)-Lactate (R01736, EC 3.1.2.6). Catalysed by hydroxyacylglutathione hydrolase: F384_01095, F384_04455.
  (R)-Lactaldehyde <=> Methylglyoxal. (R)-Lactaldehyde + NAD+ <=> Methylglyoxal + NADH + H+ (R02527, EC 1.1.1.79). Catalysed by glyoxylate/hydroxypyruvate reductase: ghrA (F384_05125).
  Methylglyoxal => Pyruvate. Methylglyoxal + NAD+ + H2O <=> Pyruvate + NADH + H+ (R00203, EC 1.2.1.22). Catalysed by lactaldehyde dehydrogenase / glycolaldehyde dehydrogenase: F384_07595.
  (S)-Lactaldehyde => (S)-Lactate. (S)-Lactaldehyde + NAD+ + H2O <=> (S)-Lactate + NADH + H+ (R01446, EC 1.2.1.22). Catalysed by lactaldehyde dehydrogenase / glycolaldehyde dehydrogenase: F384_07595.
  (R)-S-Lactoylglutathione <=> Methylglyoxal. (R)-S-Lactoylglutathione <=> Glutathione + Methylglyoxal (R02530, EC 4.4.1.5). Catalysed by lactoylglutathione lyase: F384_09055, F384_07785, F384_06460.

[Other genes on the map]
  F384_19280: bifunctional glyoxylate/hydroxypyruvate reductase B [K00090; EC 1.1.1.79, 1.1.1.81, 1.1.1.215]

[Compounds on the reference map, across all species]
Pyruvate; Acetyl-CoA; Acetate; Oxaloacetate; Succinate; Formate; Thiamin diphosphate; Phosphoenolpyruvate; Malonyl-CoA; Acetaldehyde; Fumarate; (S)-Malate; (S)-Lactate; Acetyl phosphate; (R)-Lactate; Acetoacetyl-CoA; (S)-Lactaldehyde; Ethanol; Methylglyoxal; (R)-Lactaldehyde; (R)-2-Hydroxybutane-1,2,4-tricarboxylate; (R)-2-Ethylmalate; alpha-Isopropylmalate; Acetylenedicarboxylate; (R)-S-Lactoylglutathione; 2-Hydroxyethylenedicarboxylate; 2-(alpha-Hydroxyethyl)thiamine diphosphate; Acetyl adenylate; 2-Propylmalate; Enzyme N6-(lipoyl)lysine; Enzyme N6-(dihydrolipoyl)lysine; [Dihydrolipoyllysine-residue acetyltransferase] S-acetyldihydrolipoyllysine

[Modules complete in this genome]
  Phosphate acetyltransferase-acetate kinase pathway, acetyl-CoA => acetate (M00579)
  CAM (Crassulacean acid metabolism), dark (M00168)
  Pyruvate oxidation, pyruvate => acetyl-CoA (M00307)

[Related pathways]
  Glycolysis / Gluconeogenesis; Citrate cycle (TCA cycle); Fatty acid biosynthesis; Alanine, aspartate and glutamate metabolism; Glycine, serine and threonine metabolism; Valine, leucine and isoleucine biosynthesis; Lysine biosynthesis; Glyoxylate and dicarboxylate metabolism; Propanoate metabolism; Butanoate metabolism; Nicotinate and nicotinamide metabolism
